AGORA2 Pseudomonas alcaliphila 34: Tetrahydrobiopterin metabolism
Organism: Pseudomonas alcaliphila 34
4 reactions and 5 genes.
Reactions are grouped by the subsystem they have in other AGORA2 strains.

1. GTP Cyclohydrolase I, EC 3.5.4.16
   GTP + H2O => 7,8-dihydroneopterin 3-triphosphate(4-) + Formate + H+  (cytoplasm)
   Genes: 1248438.3.1559_2.peg or 1248438.3.275_1.peg or 1248438.3.4799_1.peg

2. Tetrahydrobiopterin-4A-Carbinolamine Dehydratase
   4a-hydroxytetrahydrobiopterin => 6,7-dihydrobiopterin + H2O  (cytoplasm)
   Genes: g.25866.CDS.378

3. 6, 7-Dihydropteridine Reductase, EC 1.5.1.34
   6,7-dihydrobiopterin + H+ + NADH => NAD+ + 5,6,7,8-tetrahydrobiopterin  (cytoplasm)
   Genes: g.25866.CDS.2435

4. NADPH:6, 7-Dihydropteridine Oxidoreductase Ec:1.5.1.34
   6,7-dihydrobiopterin + H+ + NADPH => NADP+ + 5,6,7,8-tetrahydrobiopterin  (cytoplasm)
   Genes: g.25866.CDS.2435

Genes: g.25866.CDS.2435, 1248438.3.1559_2.peg, 1248438.3.275_1.peg, 1248438.3.4799_1.peg, g.25866.CDS.378